A KEGG organism pathway
Organism: Spathaspora passalidarum (Eukaryotes > Fungi > Ascomycetes > Pichiomycetes)
Projected from a reference pathway through KEGG orthologs, so not all of it need apply to this organism.

Genes:
* SPAPADRAFT_61209: hypothetical protein [K12373; EC 3.2.1.52]
* SPAPADRAFT_48441: hypothetical protein [K01191; EC 3.2.1.24]
* SPAPADRAFT_135099: beta-mannosidase precursor [K01192; EC 3.2.1.25]

This pathway is Other glycan degradation - Spathaspora passalidarum.
KEGG pathway spaa00511
Class: Metabolism > Glycan biosynthesis and metabolism
